A KEGG organism pathway
Organism: Gloeomargarita lithophora (Prokaryotes > Bacteria > Cyanobacteriota > Gloeomargarita)
Genes are placed on KEGG's reference pathway by orthology. The organism may not use every step.

Reactions
  Acetyl-CoA => Malonyl-CoA. ATP + Acetyl-CoA + HCO3- <=> ADP + Orthophosphate + Malonyl-CoA (R00742, EC 6.4.1.2). Catalysed by acetyl-CoA carboxylase, biotin carboxylase subunit: accC (GlitD10_2727); acetyl-CoA carboxylase carboxyl transferase subunit alpha: accA (GlitD10_1101); acetyl-CoA carboxylase carboxyl transferase subunit beta: accD (GlitD10_2792); acetyl-CoA carboxylase biotin carboxyl carrier protein: bccP (GlitD10_0116).
  Succinate <=> Fumarate. Quinone + Succinate <=> Hydroquinone + Fumarate (R02164, EC 1.3.5.1). Catalysed by succinate dehydrogenase flavoprotein subunit: sdhA (GlitD10_2227); succinate dehydrogenase iron-sulfur subunit: sdhB (GlitD10_2664); succinate dehydrogenase cytochrome b subunit: GlitD10_2228.
  Fumarate <=> (S)-Malate. (S)-Malate <=> Fumarate + H2O (R01082, EC 4.2.1.2). Catalysed by fumarate hydratase, class II: fumC (GlitD10_2316).
  Phosphoenolpyruvate => Oxaloacetate. Orthophosphate + Oxaloacetate <=> H2O + Phosphoenolpyruvate + CO2 (R00345, EC 4.1.1.31). Catalysed by phosphoenolpyruvate carboxylase: ppc (GlitD10_0734).
  2-Oxoglutarate => Isocitrate. Isocitrate + NADP+ <=> 2-Oxoglutarate + CO2 + NADPH + H+ (R00267, EC 1.1.1.42). Catalysed by isocitrate dehydrogenase: GlitD10_1932.
  Isocitrate => cis-Aconitate. Isocitrate <=> cis-Aconitate + H2O (R01900, EC 4.2.1.3). Catalysed by aconitate hydratase 2 / 2-methylisocitrate dehydratase: acnB (GlitD10_0093).
  cis-Aconitate => Citrate. Citrate <=> cis-Aconitate + H2O (R01325, EC 4.2.1.3). Catalysed by aconitate hydratase 2 / 2-methylisocitrate dehydratase: acnB.
  10-Formyltetrahydrofolate => 5,10-Methenyltetrahydrofolate. 5,10-Methenyltetrahydrofolate + H2O <=> 10-Formyltetrahydrofolate + H+ (R01655, EC 3.5.4.9). Catalysed by methylenetetrahydrofolate dehydrogenase (NADP+) / methenyltetrahydrofolate cyclohydrolase: folD (GlitD10_0657).
  5,10-Methenyltetrahydrofolate => 5,10-Methylenetetrahydrofolate. 5,10-Methylenetetrahydrofolate + NADP+ <=> 5,10-Methenyltetrahydrofolate + NADPH (R01220, EC 1.5.1.5). Catalysed by methylenetetrahydrofolate dehydrogenase (NADP+) / methenyltetrahydrofolate cyclohydrolase: folD.
  5,10-Methylenetetrahydrofolate => 5-Methyltetrahydrofolate. 5-Methyltetrahydrofolate + NAD+ <=> 5,10-Methylenetetrahydrofolate + NADH + H+ (R07168, EC 1.5.1.54). Catalysed by methylenetetrahydrofolate reductase (NADH): metF (GlitD10_2646).
  Acetyl phosphate <=> Acetate. ATP + Acetate <=> ADP + Acetyl phosphate (R00315, EC 2.7.2.1). Catalysed by acetate kinase: ackA (GlitD10_0261).
  Acetate => Acetyl-CoA. ATP + Acetate + CoA <=> AMP + Diphosphate + Acetyl-CoA (R00235, EC 6.2.1.1). Catalysed by acetyl-CoA synthetase: acs (GlitD10_0562).

Name of this pathway: Carbon fixation pathways in prokaryotes - Gloeomargarita lithophora
KEGG pathway glt00720
Class: Metabolism > Energy metabolism
